Fatty acid beta-oxidation in Apium graveolens

Class: Lipid metabolism. Proteins placed by automatic annotation (unreviewed entries).

Member: enoyl-CoA hydratase (EC 4.2.1.17); 3-hydroxybutyryl-CoA epimerase (EC 5.1.2.3); Delta(3)-Delta(2)-enoyl-CoA isomerase (EC 5.3.3.8). Genes: AG4045_014465 (A0A6L5BE19)
  a (3S)-3-hydroxyacyl-CoA = a (2E)-enoyl-CoA + H2O [RHEA:16105]
  a 4-saturated-(3S)-3-hydroxyacyl-CoA = a (3E)-enoyl-CoA + H2O [RHEA:20724]
  (3S)-3-hydroxybutanoyl-CoA = (3R)-3-hydroxybutanoyl-CoA [RHEA:21760]
  a (3E)-enoyl-CoA = a 4-saturated (2E)-enoyl-CoA [RHEA:45228]
  a (3Z)-enoyl-CoA = a 4-saturated (2E)-enoyl-CoA [RHEA:45900]
